EMBL GEMs Psychromonas hadalis ATCC BAA 638: Nitrogen metabolism
Organism: Psychromonas hadalis ATCC BAA 638
10 reactions and 14 genes.
The model file names no subsystems; reactions are grouped by the subsystem or pathway that their identifiers have in BiGG, VMH, KEGG or MetaCyc, so a group may be only a fragment of its pathway.

1. 4-(2-Aminoethyl)-1,2-benzenediol:oxygen oxidoreductase(deaminating)(flavin-containing) (42A12BOOXpp), EC 1.4.99.4
   Dopamine + H2O + O2 => 3,4-Dihydroxyphenylacetaldehyde + Hydrogen peroxide + Ammonium  (periplasm)

2. GLYCL 2 (GLYCL_2), EC 2.1.2.10
   CO2 + 5,10-Methylenetetrahydrofolate + NADH + Ammonium => Glycine + NAD+ + 5,6,7,8-Tetrahydrofolate  (cytosol)
   Genes: WP_022942729.1

3. NADH:flavorubredoxin oxidoreductase (NHFRBO), EC 1.7.1.14
   H+ + NADH + 2 Nitric oxide => H2O + Nitrous oxide + NAD+  (cytosol)
   Genes: WP_022941770.1 and WP_022941771.1

4. Nitrous oxide reductase (nadh) (N2OR), EC 1.7.99.6
   H+ + Nitrous oxide + NADH => H2O + NAD+ + Nitrogen  (cytosol)
   Genes: WP_022940367.1

5. Nitrate reductase (Ubiquinol-8) (NO3R1bpp)
   Ubiquinol-8 [cytosol] + Nitrate [periplasm] => Ubiquinone-8 [cytosol] + H2O [periplasm] + Nitrite [periplasm]
   Genes: (WP_022940987.1 and WP_022940990.1 and WP_022940991.1) or (WP_022940987.1 and WP_022940988.1 and WP_022940989.1 and WP_022940990.1 and WP_022940991.1)

6. Nitrite Reductase (Ubiquinole-8, periplasm) (NTRIR3pp)
   3 Ubiquinol-8 [cytosol] + 2 H+ [periplasm] + Nitrite [periplasm] => 3 Ubiquinone-8 [cytosol] + 2 H2O [periplasm] + Ammonium [periplasm]
   Genes: WP_022943017.1 and WP_022943018.1 and WP_022943019.1 and WP_022943020.1

7. Nitrite Reductase (Menaquinole-8, periplasm) (NTRIR4pp)
   3 Menaquinol 8 [cytosol] + 2 H+ [periplasm] + Nitrite [periplasm] => 3 Menaquinone 8 [cytosol] + 2 H2O [periplasm] + Ammonium [periplasm]
   Genes: WP_022943017.1 and WP_022943018.1 and WP_022943019.1 and WP_022943020.1

8. Nitrate reductase (Menaquinol-8) (periplasm) (NO3R2bpp), EC 1.7.99.4
   Menaquinol 8 [cytosol] + Nitrate [periplasm] => Menaquinone 8 [cytosol] + H2O [periplasm] + Nitrite [periplasm]
   Genes: WP_022940987.1 and WP_022940990.1 and WP_022940991.1

9. Nitric oxide dioxygenase (NODOx), EC 1.14.12.17
   NADH + 2 Nitric oxide + 2 O2 => H+ + NAD+ + 2 Nitrate  (cytosol)

10. Ferredoxin-nitrate reductase (NAR_syn), EC 1.7.7.2
   2 H+ + Nitrate + 2 Reduced ferredoxin => H2O + Nitrite + 2 Oxidized ferredoxin  (cytosol)
   Genes: WP_028866457.1

Genes: WP_022942729.1, WP_022940367.1, WP_028866457.1, WP_022941770.1, WP_022941771.1, WP_022940987.1, WP_022940990.1, WP_022940991.1, WP_022940988.1, WP_022940989.1, WP_022943017.1, WP_022943018.1, WP_022943019.1, WP_022943020.1